MapMan bin: Cell wall organisation > hemicellulose > arabinogalactan > modification
Species: Malus domestica
Database: MapMan bin assignment (PLAZA 5.0)
Identifier: 21.2.5.2
Parent bin: Cell wall organisation > hemicellulose > arabinogalactan
Child terms with annotated genes: Cell wall organisation > hemicellulose > arabinogalactan > modification > beta-1,3-galactosidase (GH43) (4)

Cell wall organisation > hemicellulose > arabinogalactan > modification > beta-1,3-galactosidase (GH43) (4):
- MD02G1186100
- MD15G1297600
- MD15G1297500
- MD02G1186200
